Pathway: Purine metabolism - Paenibacillus ihbetae
KEGG pathway pib00230
Organism: Paenibacillus ihbetae (Prokaryotes > Bacteria > Bacilli > Paenibacillus)
Projected from a reference pathway through KEGG orthologs, so not all of it need apply to this organism.
Class: Metabolism > Nucleotide metabolism

De novo purine biosynthesis, PRPP + glutamine => IMP (module M00048, complete in this genome)
(1) 5-Phospho-alpha-D-ribose 1-diphosphate + L-Glutamine => 5-Phosphoribosylamine. 5-Phosphoribosylamine + Diphosphate + L-Glutamate <=> L-Glutamine + 5-Phospho-alpha-D-ribose 1-diphosphate + H2O (R01072, EC 2.4.2.14). Catalysed by amidophosphoribosyltransferase: BBD41_10235.
(2) 5-Phosphoribosylamine => 5'-Phosphoribosylglycinamide. ATP + 5-Phosphoribosylamine + Glycine <=> ADP + Orthophosphate + 5'-Phosphoribosylglycinamide (R04144, EC 6.3.4.13). Catalysed by phosphoribosylamine---glycine ligase: BBD41_10215.
(3) 5'-Phosphoribosylglycinamide => 5'-Phosphoribosyl-N-formylglycinamide. 10-Formyltetrahydrofolate + 5'-Phosphoribosylglycinamide <=> Tetrahydrofolate + 5'-Phosphoribosyl-N-formylglycinamide (R04325, EC 2.1.2.2). Catalysed by phosphoribosylglycinamide formyltransferase 1: BBD41_10225. Alternatively: Formate + ATP + 5'-Phosphoribosylglycinamide <=> ADP + Orthophosphate + 5'-Phosphoribosyl-N-formylglycinamide (R06974, EC 6.3.1.21). Catalysed by phosphoribosylglycinamide formyltransferase 2: BBD41_27280.
(4) 5'-Phosphoribosyl-N-formylglycinamide => 2-(Formamido)-N1-(5'-phosphoribosyl)acetamidine. ATP + 5'-Phosphoribosyl-N-formylglycinamide + L-Glutamine + H2O <=> ADP + Orthophosphate + 2-(Formamido)-N1-(5'-phosphoribosyl)acetamidine + L-Glutamate (R04463, EC 6.3.5.3). Catalysed by phosphoribosylformylglycinamidine synthase subunit PurS: BBD41_10250; phosphoribosylformylglycinamidine synthase subunit PurQ / glutaminase: BBD41_10245; phosphoribosylformylglycinamidine synthase subunit PurL: BBD41_10240.
(5) 2-(Formamido)-N1-(5'-phosphoribosyl)acetamidine => Aminoimidazole ribotide. ATP + 2-(Formamido)-N1-(5'-phosphoribosyl)acetamidine <=> ADP + Orthophosphate + Aminoimidazole ribotide (R04208, EC 6.3.3.1). Catalysed by phosphoribosylformylglycinamidine cyclo-ligase: BBD41_10230.
(6) Aminoimidazole ribotide => 5-Carboxyamino-1-(5-phospho-D-ribosyl)imidazole. ATP + Aminoimidazole ribotide + HCO3- <=> ADP + Orthophosphate + 5-Carboxyamino-1-(5-phospho-D-ribosyl)imidazole (R07404, EC 6.3.4.18). Catalysed by 5-(carboxyamino)imidazole ribonucleotide synthase: BBD41_10265.
(7) 5-Carboxyamino-1-(5-phospho-D-ribosyl)imidazole <=> 1-(5-Phospho-D-ribosyl)-5-amino-4-imidazolecarboxylate (R07405, EC 5.4.99.18). Catalysed by 5-(carboxyamino)imidazole ribonucleotide mutase: BBD41_10270.
(8) 1-(5-Phospho-D-ribosyl)-5-amino-4-imidazolecarboxylate <=> 1-(5'-Phosphoribosyl)-5-amino-4-(N-succinocarboxamide)-imidazole. ATP + 1-(5-Phospho-D-ribosyl)-5-amino-4-imidazolecarboxylate + L-Aspartate <=> ADP + Orthophosphate + 1-(5'-Phosphoribosyl)-5-amino-4-(N-succinocarboxamide)-imidazole (R04591, EC 6.3.2.6). Catalysed by phosphoribosylaminoimidazole-succinocarboxamide synthase: BBD41_10255.
(9) 1-(5'-Phosphoribosyl)-5-amino-4-(N-succinocarboxamide)-imidazole <=> 1-(5'-Phosphoribosyl)-5-amino-4-imidazolecarboxamide. 1-(5'-Phosphoribosyl)-5-amino-4-(N-succinocarboxamide)-imidazole <=> Fumarate + 1-(5'-Phosphoribosyl)-5-amino-4-imidazolecarboxamide (R04559, EC 4.3.2.2). Catalysed by adenylosuccinate lyase: BBD41_10260.
(10) 1-(5'-Phosphoribosyl)-5-amino-4-imidazolecarboxamide => 1-(5'-Phosphoribosyl)-5-formamido-4-imidazolecarboxamide. 10-Formyltetrahydrofolate + 1-(5'-Phosphoribosyl)-5-amino-4-imidazolecarboxamide <=> Tetrahydrofolate + 1-(5'-Phosphoribosyl)-5-formamido-4-imidazolecarboxamide (R04560, EC 2.1.2.3). Catalysed by phosphoribosylaminoimidazolecarboxamide formyltransferase / IMP cyclohydrolase: BBD41_10220.
(11) 1-(5'-Phosphoribosyl)-5-formamido-4-imidazolecarboxamide <=> IMP. IMP + H2O <=> 1-(5'-Phosphoribosyl)-5-formamido-4-imidazolecarboxamide (R01127, EC 3.5.4.10). Catalysed by phosphoribosylaminoimidazolecarboxamide formyltransferase / IMP cyclohydrolase: BBD41_10220.

Guanine ribonucleotide biosynthesis, IMP => GDP,GTP (module M00050, complete in this genome)
(1) IMP => Xanthosine 5'-phosphate. IMP + NAD+ + H2O <=> Xanthosine 5'-phosphate + NADH + H+ (R01130, EC 1.1.1.205). Catalysed by IMP dehydrogenase: BBD41_13845.
(2) Xanthosine 5'-phosphate => GMP. ATP + Xanthosine 5'-phosphate + Ammonia <=> AMP + Diphosphate + GMP (R01230, EC 6.3.5.2). Catalysed by GMP synthase (glutamine-hydrolysing): BBD41_10405. Alternatively: ATP + Xanthosine 5'-phosphate + L-Glutamine + H2O <=> AMP + Diphosphate + GMP + L-Glutamate (R01231, EC 6.3.5.2). Catalysed by GMP synthase (glutamine-hydrolysing): BBD41_10405.
(3) GMP <=> GDP. ATP + GMP <=> ADP + GDP (R00332, EC 2.7.4.8). Catalysed by guanylate kinase: BBD41_05205.
(4) GDP <=> GTP. ATP + GDP <=> ADP + GTP (R00330, EC 2.7.4.6). Catalysed by nucleoside-diphosphate kinase: BBD41_04075.

Adenine ribonucleotide biosynthesis, IMP => ADP,ATP (module M00049, complete in this genome)
(1) IMP => N6-(1,2-Dicarboxyethyl)-AMP. GTP + IMP + L-Aspartate <=> GDP + Orthophosphate + N6-(1,2-Dicarboxyethyl)-AMP (R01135, EC 6.3.4.4). Catalysed by adenylosuccinate synthase: BBD41_01340, BBD41_14445.
(2) N6-(1,2-Dicarboxyethyl)-AMP => AMP. N6-(1,2-Dicarboxyethyl)-AMP <=> Fumarate + AMP (R01083, EC 4.3.2.2). Catalysed by adenylosuccinate lyase: BBD41_10260.
(3) AMP <=> ADP. ATP + AMP <=> 2 ADP (R00127, EC 2.7.4.3). Catalysed by adenylate kinase: BBD41_17450.
(4) ADP <=> ATP. ATP + NDP <=> ADP + Nucleoside triphosphate (R00331, EC 2.7.4.6). Catalysed by nucleoside-diphosphate kinase: BBD41_04075.

Deoxyribonucleotide biosynthesis, ADP/GDP/CDP/UDP => dATP/dGTP/dCTP/dUTP (module M00053, complete in this genome)
(1) ADP => dADP. dADP + Thioredoxin disulfide + H2O <=> Thioredoxin + ADP (R02017, EC 1.17.4.1). Catalysed by ribonucleoside-diphosphate reductase alpha chain: BBD41_11445, BBD41_22730; ribonucleoside-diphosphate reductase beta chain: BBD41_11450.
(2) dADP <=> dATP. ATP + dADP <=> ADP + dATP (R01137, EC 2.7.4.6). Catalysed by nucleoside-diphosphate kinase: BBD41_04075.
(3) New starting compound: GDP => dGDP. dGDP + Thioredoxin disulfide + H2O <=> GDP + Thioredoxin (R02019, EC 1.17.4.1). Catalysed by ribonucleoside-diphosphate reductase alpha chain: BBD41_11445, BBD41_22730; ribonucleoside-diphosphate reductase beta chain: BBD41_11450.
(4) dGDP <=> dGTP. ATP + dGDP <=> ADP + dGTP (R01857, EC 2.7.4.6). Catalysed by nucleoside-diphosphate kinase: BBD41_04075.
(5) New starting compound: CDP => dCDP. dCDP + Thioredoxin disulfide + H2O <=> Thioredoxin + CDP (R02024, EC 1.17.4.1). Catalysed by ribonucleoside-diphosphate reductase alpha chain: BBD41_11445, BBD41_22730; ribonucleoside-diphosphate reductase beta chain: BBD41_11450.
(6) dCDP => dCTP. ATP + dCDP <=> ADP + dCTP (R02326, EC 2.7.4.6). Catalysed by nucleoside-diphosphate kinase: BBD41_04075.
(7) New starting compound: UDP => dUDP. dUDP + Thioredoxin disulfide + H2O <=> Thioredoxin + UDP (R02018, EC 1.17.4.1). Catalysed by ribonucleoside-diphosphate reductase alpha chain: BBD41_11445, BBD41_22730; ribonucleoside-diphosphate reductase beta chain: BBD41_11450.
(8) dUDP => dUTP. ATP + dUDP <=> ADP + dUTP (R02331, EC 2.7.4.6). Catalysed by nucleoside-diphosphate kinase: BBD41_04075.

Adenine ribonucleotide degradation, AMP => Urate (module M00958, partly present)
(1) AMP => IMP. Reaction R00181. No gene is listed for this step.
(2) IMP => Inosine. IMP + H2O <=> Inosine + Orthophosphate (R01126, EC 3.1.3.5). Catalysed by 5'-nucleotidase / UDP-sugar diphosphatase: BBD41_29180.
(3) From the substrate of step 1: AMP => Adenosine. AMP + H2O <=> Adenosine + Orthophosphate (R00183, EC 3.1.3.5). Catalysed by 5'-nucleotidase / UDP-sugar diphosphatase: BBD41_29180.
(4) Adenosine => Inosine. Adenosine + H2O <=> Inosine + Ammonia (R01560, EC 3.5.4.4). Catalysed by purine-nucleoside/S-methyl-5'-thioadenosine phosphorylase / adenosine deaminase: BBD41_05765.
(5) Inosine <=> Hypoxanthine. Inosine + Orthophosphate <=> Hypoxanthine + alpha-D-Ribose 1-phosphate (R01863, EC 2.4.2.1). Catalysed by purine-nucleoside phosphorylase: BBD41_04395; purine-nucleoside phosphorylase: BBD41_17890; purine-nucleoside/S-methyl-5'-thioadenosine phosphorylase / adenosine deaminase: BBD41_05765; purine/pyrimidine-nucleoside phosphorylase: BBD41_19850.
(6) Hypoxanthine => Xanthine. Reaction R01768 or R01769. No gene is listed for this step.
(7) Xanthine => Urate. Reaction R02103 or R02107. No gene is listed for this step.

Guanine ribonucleotide degradation, GMP => Urate (module M00959, partly present)
(1) GMP => Guanosine. GMP + H2O <=> Guanosine + Orthophosphate (R01227, EC 3.1.3.5). Catalysed by 5'-nucleotidase / UDP-sugar diphosphatase: BBD41_29180.
(2) Guanosine <=> Guanine. Guanosine + Orthophosphate <=> Guanine + alpha-D-Ribose 1-phosphate (R02147, EC 2.4.2.1). Catalysed by purine-nucleoside phosphorylase: BBD41_04395; purine-nucleoside phosphorylase: BBD41_17890; purine-nucleoside/S-methyl-5'-thioadenosine phosphorylase / adenosine deaminase: BBD41_05765; purine/pyrimidine-nucleoside phosphorylase: BBD41_19850.
(3) Guanine => Xanthine. Guanine + H2O <=> Xanthine + Ammonia (R01676, EC 3.5.4.3). Catalysed by guanine deaminase: BBD41_09410, BBD41_27385.
(4) Xanthine => Urate. Reaction R02103 or R02107. No gene is listed for this step.

Further reactions
  D-Ribose 5-phosphate => 5-Phospho-alpha-D-ribose 1-diphosphate. ATP + D-Ribose 5-phosphate <=> AMP + 5-Phospho-alpha-D-ribose 1-diphosphate (R01049, EC 2.7.6.1). Catalysed by ribose-phosphate pyrophosphokinase: BBD41_13380, BBD41_14055.
  1-(5'-Phosphoribosyl)-5-amino-4-imidazolecarboxamide <=> 5-Amino-4-imidazolecarboxyamide. 1-(5'-Phosphoribosyl)-5-amino-4-imidazolecarboxamide + Diphosphate <=> 5-Amino-4-imidazolecarboxyamide + 5-Phospho-alpha-D-ribose 1-diphosphate (R04378, EC 2.4.2.7). Catalysed by adenine phosphoribosyltransferase: BBD41_06975.
  Adenine => Hypoxanthine. Adenine + H2O <=> Hypoxanthine + Ammonia (R01244, EC 3.5.4.2). Catalysed by adenine deaminase: BBD41_15835.
  Hypoxanthine => IMP. IMP + Diphosphate <=> Hypoxanthine + 5-Phospho-alpha-D-ribose 1-diphosphate (R01132, EC 2.4.2.8). Catalysed by hypoxanthine phosphoribosyltransferase: BBD41_13955.
  Adenine <=> Deoxyadenosine. Deoxyadenosine + Orthophosphate <=> Adenine + 2-Deoxy-D-ribose 1-phosphate (R02557, EC 2.4.2.1). Catalysed by purine-nucleoside phosphorylase: BBD41_04395; purine-nucleoside phosphorylase: BBD41_17890.
  dAMP <=> dADP. ATP + dAMP <=> ADP + dADP (R01547, EC 2.7.4.3). Catalysed by adenylate kinase: BBD41_17450.
  dAMP <=> Deoxyadenosine. dAMP + H2O <=> Deoxyadenosine + Orthophosphate (R02088, EC 3.1.3.5). Catalysed by 5'-nucleotidase / UDP-sugar diphosphatase: BBD41_29180.
  Deoxyinosine <=> Hypoxanthine. Deoxyinosine + Orthophosphate <=> Hypoxanthine + 2-Deoxy-D-ribose 1-phosphate (R02748, EC 2.4.2.1). Catalysed by purine-nucleoside phosphorylase: BBD41_04395; purine-nucleoside phosphorylase: BBD41_17890.
  AMP <=> Adenine. AMP + Diphosphate <=> Adenine + 5-Phospho-alpha-D-ribose 1-diphosphate (R00190, EC 2.4.2.7). Catalysed by adenine phosphoribosyltransferase: BBD41_06975.
  Adenosine <=> Adenine. Adenosine + Orthophosphate <=> Adenine + alpha-D-Ribose 1-phosphate (R01561, EC 2.4.2.1). Catalysed by purine-nucleoside phosphorylase: BBD41_04395; purine-nucleoside phosphorylase: BBD41_17890; purine-nucleoside/S-methyl-5'-thioadenosine phosphorylase / adenosine deaminase: BBD41_05765; purine/pyrimidine-nucleoside phosphorylase: BBD41_19850.
  Xanthine => Xanthosine 5'-phosphate. Xanthosine 5'-phosphate + Diphosphate <=> Xanthine + 5-Phospho-alpha-D-ribose 1-diphosphate (R02142, EC 2.4.2.22, 2.4.2.8). Catalysed by hypoxanthine phosphoribosyltransferase: BBD41_13955; xanthine phosphoribosyltransferase: BBD41_11205, BBD41_22555.
  Xanthosine 5'-phosphate => Xanthosine. Xanthosine 5'-phosphate + H2O <=> Xanthosine + Orthophosphate (R02719, EC 3.1.3.5). Catalysed by 5'-nucleotidase / UDP-sugar diphosphatase: BBD41_29180.
  Xanthosine <=> Xanthine. Xanthosine + Orthophosphate <=> Xanthine + alpha-D-Ribose 1-phosphate (R02297, EC 2.4.2.1). Catalysed by purine-nucleoside phosphorylase: BBD41_04395; purine-nucleoside phosphorylase: BBD41_17890; purine/pyrimidine-nucleoside phosphorylase: BBD41_19850.
  P1,P4-Bis(5'-adenosyl)tetraphosphate => ADP. P1,P4-Bis(5'-adenosyl)tetraphosphate + H2O <=> 2 ADP (R00125, EC 3.6.1.41). Catalysed by bis(5'-nucleosyl)-tetraphosphatase (symmetrical): BBD41_06335.
  3',5'-Cyclic AMP => AMP. 3',5'-Cyclic AMP + H2O <=> AMP (R00191, EC 3.1.4.53). Catalysed by 3',5'-cyclic-AMP phosphodiesterase: BBD41_21510.
  ATP => dATP. ATP + Formate <=> dATP + CO2 + H2O (R11634, EC 1.1.98.6). Catalysed by ribonucleoside-triphosphate reductase (formate): BBD41_06905.
  Guanine => GMP. GMP + Diphosphate <=> Guanine + 5-Phospho-alpha-D-ribose 1-diphosphate (R01229, EC 2.4.2.22, 2.4.2.8). Catalysed by hypoxanthine phosphoribosyltransferase: BBD41_13955; xanthine phosphoribosyltransferase: BBD41_11205, BBD41_22555.
  dGTP => dGMP. dGTP + H2O <=> dGMP + Diphosphate (R01855, EC 3.6.1.-). Catalysed by XTP/dITP diphosphohydrolase: BBD41_07445.
  dGMP <=> Deoxyguanosine. dGMP + H2O <=> Deoxyguanosine + Orthophosphate (R01968, EC 3.1.3.5). Catalysed by 5'-nucleotidase / UDP-sugar diphosphatase: BBD41_29180.
  dGMP <=> dGDP. ATP + dGMP <=> ADP + dGDP (R02090, EC 2.7.4.8). Catalysed by guanylate kinase: BBD41_05205.
  N6-Succino-2-amino-2'-deoxyadenylate => dZMP. N6-Succino-2-amino-2'-deoxyadenylate <=> dZMP + Fumarate (R12851, EC 4.3.2.2). Catalysed by adenylosuccinate lyase: BBD41_10260.
  dZMP => dZDP. dZMP + ATP <=> dZDP + ADP (R12852, EC 2.7.4.8). Catalysed by guanylate kinase: BBD41_05205.
  dZDP => dZTP. dZDP + ATP <=> dZTP + ADP (R12853, EC 2.7.4.6). Catalysed by nucleoside-diphosphate kinase: BBD41_04075.
  Deoxyguanosine <=> Guanine. Deoxyguanosine + Orthophosphate <=> Guanine + 2-Deoxy-D-ribose 1-phosphate (R01969, EC 2.4.2.1). Catalysed by purine-nucleoside phosphorylase: BBD41_04395; purine-nucleoside phosphorylase: BBD41_17890.
  dGTP => Deoxyguanosine. dGTP + H2O <=> Deoxyguanosine + Triphosphate (R01856, EC 3.1.5.1). Catalysed by dGTPase: BBD41_19280.
  GTP => Guanosine 3'-diphosphate 5'-triphosphate. ATP + GTP <=> AMP + Guanosine 3'-diphosphate 5'-triphosphate (R00429, EC 2.7.6.5). Catalysed by GTP diphosphokinase / guanosine-3',5'-bis(diphosphate) 3'-diphosphatase: BBD41_06965; GTP pyrophosphokinase: BBD41_22485, BBD41_26350.
  Guanosine 3',5'-bis(diphosphate) <=> GDP. Guanosine 3',5'-bis(diphosphate) + H2O <=> GDP + Diphosphate (R00336, EC 3.1.7.2). Catalysed by GTP diphosphokinase / guanosine-3',5'-bis(diphosphate) 3'-diphosphatase: BBD41_06965.
  GTP => dGTP. GTP + Formate <=> dGTP + CO2 + H2O (R11633, EC 1.1.98.6). Catalysed by ribonucleoside-triphosphate reductase (formate): BBD41_06905.
  IDP <=> ITP. ATP + IDP <=> ADP + ITP (R00722, EC 2.7.4.6). Catalysed by nucleoside-diphosphate kinase: BBD41_04075.
  ITP => IMP. ITP + H2O <=> IMP + Diphosphate (R00720, EC 3.6.1.66). Catalysed by XTP/dITP diphosphohydrolase: BBD41_07445.
  ADP-ribose => D-Ribose 5-phosphate. ADP-ribose + H2O <=> AMP + D-Ribose 5-phosphate (R01054, EC 3.6.1.13, 3.6.1.-). Catalysed by ADP-ribose diphosphatase: BBD41_04425, BBD41_05280.
  alpha-D-Ribose 1-phosphate <=> D-Ribose 5-phosphate (R01057, EC 5.4.2.2, 5.4.2.7). Catalysed by phosphoglucomutase: BBD41_16465; phosphopentomutase: BBD41_17885, BBD41_28385; phosphomannomutase / phosphoglucomutase: BBD41_00460.
  XTP => Xanthosine 5'-phosphate. XTP + H2O <=> Xanthosine 5'-phosphate + Diphosphate (R02720, EC 3.6.1.66). Catalysed by XTP/dITP diphosphohydrolase: BBD41_07445.
  dIDP <=> dITP. ATP + dIDP <=> ADP + dITP (R03530, EC 2.7.4.6). Catalysed by nucleoside-diphosphate kinase: BBD41_04075.
  dITP => 2'-Deoxyinosine 5'-phosphate. dITP + H2O <=> 2'-Deoxyinosine 5'-phosphate + Diphosphate (R03531, EC 3.6.1.66). Catalysed by XTP/dITP diphosphohydrolase: BBD41_07445.
  2',3'-Cyclic AMP => 3'-AMP. 2',3'-Cyclic AMP + H2O <=> 3'-AMP (R03537, EC 3.1.4.16). Catalysed by 2',3'-cyclic-nucleotide 2'-phosphodiesterase / 3'-nucleotidase: BBD41_00660; 2',3'-cyclic-nucleotide 2'-phosphodiesterase: BBD41_24985.
  3'-AMP => Adenosine. 3'-AMP + H2O <=> Adenosine + Orthophosphate (R01562, EC 3.1.3.6). Catalysed by 2',3'-cyclic-nucleotide 2'-phosphodiesterase / 3'-nucleotidase: BBD41_00660.
  2',3'-Cyclic GMP => Guanosine 3'-phosphate. 2',3'-Cyclic GMP + H2O <=> Guanosine 3'-phosphate (R05135, EC 3.1.4.16). Catalysed by 2',3'-cyclic-nucleotide 2'-phosphodiesterase / 3'-nucleotidase: BBD41_00660; 2',3'-cyclic-nucleotide 2'-phosphodiesterase: BBD41_24985.
  Guanosine 3'-phosphate => Guanosine. Guanosine 3'-phosphate + H2O <=> Guanosine + Orthophosphate (R02148, EC 3.1.3.6). Catalysed by 2',3'-cyclic-nucleotide 2'-phosphodiesterase / 3'-nucleotidase: BBD41_00660.
  Sulfate => Adenylyl sulfate. ATP + Sulfate <=> Diphosphate + Adenylyl sulfate (R00529, EC 2.7.7.4). Catalysed by sulfate adenylyltransferase: BBD41_17525.

Compounds on the reference map, across all species
ATP; ADP; CO2; Ammonia; AMP; GDP; Glycine; DNA; GTP; RNA; Glyoxylate; 3'-Phosphoadenylyl sulfate; Adenosine 3',5'-bisphosphate; Sulfate; L-Glutamine; ITP; Urea; IDP; D-Ribose 5-phosphate; 5-Phospho-alpha-D-ribose 1-diphosphate; IMP; dATP; GMP; Adenine; Carbamoyl phosphate; dADP; Oxalate; Adenosine; Adenylyl sulfate; Guanine; Hypoxanthine; dGTP; HCO3-; Inosine; ADP-ribose; Deoxyguanosine; dAMP; dGDP; dGMP; Urate; Xanthine; Guanosine; Allantoate; Deoxyadenosine; 3',5'-Cyclic AMP; (S)-Ureidoglycolate; alpha-D-Ribose 1-phosphate; Xanthosine 5'-phosphate; XTP; Oxalureate; 3',5'-Cyclic GMP; Guanosine 3',5'-bis(diphosphate); P1,P4-Bis(5'-adenosyl)tetraphosphate; P1,P4-Bis(5'-guanosyl) tetraphosphate; dIDP; dITP; 3'-AMP; Oxamate; Xanthosine; (S)-Ureidoglycine; (R)(-)-Allantoin; (S)-Allantoin; 2',3'-Cyclic AMP; N-Formiminoglycine; 5-Phosphoribosylamine; Aminoimidazole ribotide; Adenosine tetraphosphate; Inosine 5'-tetraphosphate; N6-(1,2-Dicarboxyethyl)-AMP; 5'-Phosphoribosylglycinamide; 5-Amino-4-imidazolecarboxyamide; 5'-Phosphoribosyl-N-formylglycinamide; P1,P4-Bis(5'-xanthosyl) tetraphosphate; Guanosine 3'-diphosphate 5'-triphosphate; 2-(Formamido)-N1-(5'-phosphoribosyl)acetamidine; 1-(5'-Phosphoribosyl)-5-amino-4-imidazolecarboxamide; 1-(5'-Phosphoribosyl)-5-formamido-4-imidazolecarboxamide; 1-(5-Phospho-D-ribosyl)-5-amino-4-imidazolecarboxylate; 1-(5'-Phosphoribosyl)-5-amino-4-(N-succinocarboxamide)-imidazole; 5-Aminoimidazole; Deoxyinosine; Urate-3-ribonucleoside; 5-Ureido-4-imidazole carboxylate; 5-Amino-4-imidazole carboxylate; Acetyl adenylate; Guanosine 3'-phosphate; 2',3'-Cyclic GMP; Imidazolone; 2'-Deoxyinosine 5'-phosphate; P1,P3-Bis(5'-adenosyl) triphosphate; 5'-Benzoylphosphoadenosine; 5'-Butyrylphosphoinosine; 5-Hydroxyisourate; 5-Hydroxy-2-oxo-4-ureido-2,5-dihydro-1H-imidazole-5-carboxylate; 5-Carboxyamino-1-(5-phospho-D-ribosyl)imidazole; N6-Succino-2-amino-2'-deoxyadenylate; dZMP; dZDP; dZTP; 8-Hydroxyadenine; 2,8-Dihydroxyadenine

Modules complete in this genome
  De novo purine biosynthesis, PRPP + glutamine => IMP (M00048)
  Adenine ribonucleotide biosynthesis, IMP => ADP,ATP (M00049)
  Guanine ribonucleotide biosynthesis, IMP => GDP,GTP (M00050)
  Deoxyribonucleotide biosynthesis, ADP/GDP/CDP/UDP => dATP/dGTP/dCTP/dUTP (M00053)
  PRPP biosynthesis, ribose-5P => PRPP (M00005)

Related pathways
  Pentose phosphate pathway; Arginine biosynthesis; Alanine, aspartate and glutamate metabolism; Glycine, serine and threonine metabolism; Histidine metabolism; Glyoxylate and dicarboxylate metabolism; Thiamine metabolism; Riboflavin metabolism; Folate biosynthesis
